# Carbohydrate metabolism > starch metabolism > biosynthesis

Organism: Carica papaya
Source: MapMan bin assignment (PLAZA 5.0)

Carbohydrate metabolism > starch metabolism > biosynthesis > plastidial phosphoglucose isomerase (1):
Cpa.g.sc309.3

Carbohydrate metabolism > starch metabolism > biosynthesis > plastidial phosphoglucomutase (1):
- Cpa.g.sc4.193

Carbohydrate metabolism > starch metabolism > biosynthesis > ADP-glucose pyrophosphorylase (5):
Cpa.g.sc136.75 Cpa.g.sc1000.1 Cpa.g.sc147.24 Cpa.g.sc62.172 Cpa.g.sc57.53

Carbohydrate metabolism > starch metabolism > biosynthesis > starch synthase activities (6):
- Cpa.g.c36490
- Cpa.g.sc116.41
- Cpa.g.sc152.17
- Cpa.g.sc17.97
- Cpa.g.sc3.93
- Cpa.g.sc37.97

Carbohydrate metabolism > starch metabolism > biosynthesis > starch branching enzyme (3):
- Cpa.g.sc12.268
- Cpa.g.sc5.62
- Cpa.g.sc801.2

Carbohydrate metabolism > starch metabolism > biosynthesis > ISA1-ISA2 isoamylase-type starch debranching complex (2):
- Cpa.g.sc115.45
- Cpa.g.sc485.4

Identifier: 3.2.2
Parent bin: Carbohydrate metabolism > starch metabolism
Child terms with annotated genes: Carbohydrate metabolism > starch metabolism > biosynthesis > plastidial phosphoglucose isomerase (1); Carbohydrate metabolism > starch metabolism > biosynthesis > plastidial phosphoglucomutase (1); Carbohydrate metabolism > starch metabolism > biosynthesis > ADP-glucose pyrophosphorylase (5); Carbohydrate metabolism > starch metabolism > biosynthesis > starch synthase activities (6); Carbohydrate metabolism > starch metabolism > biosynthesis > starch branching enzyme (3); Carbohydrate metabolism > starch metabolism > biosynthesis > ISA1-ISA2 isoamylase-type starch debranching complex (2)
